Pathway: Butanoate metabolism - Acinetobacter schindleri
KEGG pathway asj00650
Organism: Acinetobacter schindleri (Prokaryotes > Bacteria > other Gammaproteobacteria > Acinetobacter)
Derived from the reference map by orthology, which does not show that the pathway is active here.
Only part of this genome's gene assignments is listed here.
Class: Metabolism > Carbohydrate metabolism

Reactions
* Succinate semialdehyde => Succinate. Succinate semialdehyde + NAD+ + H2O <=> Succinate + NADH + H+ (R00713, EC 1.2.1.16). Catalysed by succinate-semialdehyde dehydrogenase / glutarate-semialdehyde dehydrogenase: AsACE_CH02731.
* Succinate semialdehyde => Succinate. Succinate semialdehyde + NADP+ + H2O <=> Succinate + NADPH + H+ (R00714, EC 1.2.1.16, 1.2.1.79). Catalysed by succinate-semialdehyde dehydrogenase / glutarate-semialdehyde dehydrogenase: AsACE_CH02731.
* Acetoacetate <=> Acetoacetyl-CoA. Succinyl-CoA + Acetoacetate <=> Succinate + Acetoacetyl-CoA (R00410, EC 2.8.3.5). Catalysed by 3-oxoacid CoA-transferase subunit A: lpsI (AsACE_CH00718); 3-oxoacid CoA-transferase subunit B: lpsJ (AsACE_CH00717).
* Succinate <=> Fumarate. Quinone + Succinate <=> Hydroquinone + Fumarate (R02164, EC 1.3.5.1). Catalysed by succinate dehydrogenase flavoprotein subunit: sdhA (AsACE_CH00818); succinate dehydrogenase iron-sulfur subunit: sdhB (AsACE_CH00819); succinate dehydrogenase cytochrome b subunit: sdhC-1 (AsACE_CH00816), sdhC-2 (AsACE_CH02379); succinate dehydrogenase membrane anchor subunit: sdhD (AsACE_CH00817).
* Pyruvate => (S)-2-Acetolactate. (S)-2-Acetolactate + CO2 <=> 2 Pyruvate (R00226, EC 2.2.1.6). Catalysed by acetolactate synthase I/II/III large subunit: ilvI (AsACE_CH00506); acetolactate synthase I/III small subunit: ilvH (AsACE_CH00507).
* (R)-Acetoin <=> (R,R)-Butane-2,3-diol. (R,R)-Butane-2,3-diol + NAD+ <=> (R)-Acetoin + NADH + H+ (R02946, EC 1.1.1.4). Catalysed by (R,R)-butanediol dehydrogenase / meso-butanediol dehydrogenase / diacetyl reductase: bdhA (AsACE_p100043); meso-butanediol dehydrogenase / (S,S)-butanediol dehydrogenase / diacetyl reductase: budC (AsACE_p100042).
* Diacetyl => (R)-Acetoin. (R)-Acetoin + NAD+ <=> Diacetyl + NADH + H+ (R02855, EC 1.1.1.303). Catalysed by (R,R)-butanediol dehydrogenase / meso-butanediol dehydrogenase / diacetyl reductase: bdhA; meso-butanediol dehydrogenase / (S,S)-butanediol dehydrogenase / diacetyl reductase: budC.
* Diacetyl => (S)-Acetoin. Diacetyl + NADH + H+ <=> (S)-Acetoin + NAD+ (R09078, EC 1.1.1.304). Catalysed by meso-butanediol dehydrogenase / (S,S)-butanediol dehydrogenase / diacetyl reductase: budC.
* (S)-Acetoin <=> (S,S)-Butane-2,3-diol. (S,S)-Butane-2,3-diol + NAD+ <=> (S)-Acetoin + NADH + H+ (R03707, EC 1.1.1.76). Catalysed by meso-butanediol dehydrogenase / (S,S)-butanediol dehydrogenase / diacetyl reductase: budC.
* Crotonoyl-CoA <=> (S)-3-Hydroxybutanoyl-CoA. (S)-3-Hydroxybutanoyl-CoA <=> Crotonoyl-CoA + H2O (R03026, EC 4.2.1.17). Catalysed by 3-hydroxyacyl-CoA dehydrogenase / enoyl-CoA hydratase / 3-hydroxybutyryl-CoA epimerase: fadJ (AsACE_CH02252); 3-hydroxyacyl-CoA dehydrogenase / enoyl-CoA hydratase / 3-hydroxybutyryl-CoA epimerase / enoyl-CoA isomerase: fadB (AsACE_CH00216).
* (S)-3-Hydroxybutanoyl-CoA <=> Acetoacetyl-CoA. (S)-3-Hydroxybutanoyl-CoA + NAD+ <=> Acetoacetyl-CoA + NADH + H+ (R01975, EC 1.1.1.35). Catalysed by 3-hydroxyacyl-CoA dehydrogenase / enoyl-CoA hydratase / 3-hydroxybutyryl-CoA epimerase: fadJ; 3-hydroxyacyl-CoA dehydrogenase / enoyl-CoA hydratase / 3-hydroxybutyryl-CoA epimerase / enoyl-CoA isomerase: fadB.
* (S)-3-Hydroxybutanoyl-CoA <=> Acetoacetyl-CoA. (S)-3-Hydroxybutanoyl-CoA + NADP+ <=> Acetoacetyl-CoA + NADPH + H+ (R01976, EC 1.1.1.157). Catalysed by 3-hydroxybutyryl-CoA dehydrogenase: AsACE_CH01445.
* (S)-3-Hydroxybutanoyl-CoA <=> (R)-3-Hydroxybutanoyl-CoA (R03276, EC 5.1.2.3). Catalysed by 3-hydroxyacyl-CoA dehydrogenase / enoyl-CoA hydratase / 3-hydroxybutyryl-CoA epimerase: fadJ; 3-hydroxyacyl-CoA dehydrogenase / enoyl-CoA hydratase / 3-hydroxybutyryl-CoA epimerase / enoyl-CoA isomerase: fadB.
* meso-2,3-Butanediol <=> (S)-Acetoin. meso-2,3-Butanediol + NAD+ <=> (S)-Acetoin + NADH + H+ (R10504, EC 1.1.1.-). Catalysed by (R,R)-butanediol dehydrogenase / meso-butanediol dehydrogenase / diacetyl reductase: bdhA.
* meso-2,3-Butanediol <=> (R)-Acetoin. meso-2,3-Butanediol + NAD+ <=> (R)-Acetoin + NADH + H+ (R10505, EC 1.1.1.-). Catalysed by meso-butanediol dehydrogenase / (S,S)-butanediol dehydrogenase / diacetyl reductase: budC.
